Phagosome - Selaginella moellendorffii
KEGG pathway smo04145
Organism: Selaginella moellendorffii (Eukaryotes > Plants > other Vascular plants > Ferns)
Projected from a reference pathway through KEGG orthologs, so not all of it need apply to this organism.
Class: Cellular Processes > Transport and catabolism

[Interactions and regulation (reference wiring, genes placed by orthology)]
  Rab5-1/Rab5-2/RabF1-2 binds SELMODRAFT_118849 [PIK3C3] group (SELMODRAFT_118849 [PIK3C3], SELMODRAFT_129115 [PIK3C3], SELMODRAFT_268853 [PIK3C3], SELMODRAFT_97360 [PIK3C3]).
  Rab7-1/Rab7-2 binds the complex of SELMODRAFT_100162 [TUBA] group (SELMODRAFT_100162 [TUBA], SELMODRAFT_105136 [TUBA], SELMODRAFT_112368 [TUBA], SELMODRAFT_125554 [TUBA], SELMODRAFT_130285 [TUBA], SELMODRAFT_150151 [TUBA], SELMODRAFT_178975 [TUBA], SELMODRAFT_230058 [TUBA], SELMODRAFT_230143 [TUBA], SELMODRAFT_230496 [TUBA], SELMODRAFT_231415 [TUBA], SELMODRAFT_231979 [TUBA], SELMODRAFT_232506 [TUBA], SELMODRAFT_233509 [TUBA], SELMODRAFT_233518 [TUBA], SELMODRAFT_234301 [TUBA], SELMODRAFT_235448 [TUBA], SELMODRAFT_235703 [TUBA], SELMODRAFT_235864 [TUBA], SELMODRAFT_236391 [TUBA], SELMODRAFT_236787 [TUBA], SELMODRAFT_269452 [TUBA], SELMODRAFT_404672 [TUBA], SELMODRAFT_405729 [TUBA], SELMODRAFT_419896 [TUBA], SELMODRAFT_420969 [TUBA], SELMODRAFT_78469 [TUBA]) + SELMODRAFT_114265 [TUBB] group (SELMODRAFT_114265 [TUBB], SELMODRAFT_119313 [TUBB], SELMODRAFT_13237 [TUBB], SELMODRAFT_13250 [TUBB], SELMODRAFT_134276 [TUBB], SELMODRAFT_135947 [TUBB], SELMODRAFT_136259 [TUBB], SELMODRAFT_164404 [TUBB], SELMODRAFT_170592 [TUBB], SELMODRAFT_183654 [TUBB], SELMODRAFT_186992 [TUBB], SELMODRAFT_230116 [TUBB], SELMODRAFT_231327 [TUBB], SELMODRAFT_231661 [TUBB], SELMODRAFT_233699 [TUBB], SELMODRAFT_23403 [TUBB], SELMODRAFT_23429 [TUBB], SELMODRAFT_23468 [TUBB], SELMODRAFT_266715 [TUBB], SELMODRAFT_402668 [TUBB], SELMODRAFT_408201 [TUBB], SELMODRAFT_410535 [TUBB], SELMODRAFT_73284 [TUBB], SELMODRAFT_78418 [TUBB], SELMODRAFT_79202 [TUBB], SELMODRAFT_92596 [TUBB]).
  SELMODRAFT_100162 [TUBA] group binds SELMODRAFT_114265 [TUBB] group.

[Genes]
  SELMODRAFT_145148: hypothetical protein [K08492]
  SELMODRAFT_227430: hypothetical protein [K08492]
  SELMODRAFT_228494: hypothetical protein [K08517]
  SELMODRAFT_271384: hypothetical protein [K08517]
  Rab5-1 (SELMODRAFT_269316): rab family GTPase [K07887]
  Rab5-2 (SELMODRAFT_269914): rab family GTPase [K07887]
  RabF1-2 (SELMODRAFT_449890): rab family GTPase [K07887]
  SELMODRAFT_118849: hypothetical protein [K00914; EC 2.7.1.137]
  SELMODRAFT_129115: hypothetical protein [K00914; EC 2.7.1.137]
  SELMODRAFT_268853: hypothetical protein [K00914; EC 2.7.1.137]
  SELMODRAFT_97360: hypothetical protein [K00914; EC 2.7.1.137]
  SELMODRAFT_167777: hypothetical protein [K02145; EC 7.1.2.2]
  SELMODRAFT_169650: hypothetical protein [K02145; EC 7.1.2.2]
  SELMODRAFT_182820: hypothetical protein [K02147]
  SELMODRAFT_269014: hypothetical protein [K02147]
  SELMODRAFT_111716: hypothetical protein [K02148]
  SELMODRAFT_187073: hypothetical protein [K02148]
  SELMODRAFT_235681: hypothetical protein [K02149]
  SELMODRAFT_268792: hypothetical protein [K02149]
  SELMODRAFT_270805: hypothetical protein [K02150]
  SELMODRAFT_271490: hypothetical protein [K02150]
  SELMODRAFT_234216: hypothetical protein [K02151]
  SELMODRAFT_73696: hypothetical protein [K02151]
  SELMODRAFT_411065: hypothetical protein [K02152]
  SELMODRAFT_418224: hypothetical protein [K02152]
  SELMODRAFT_103411: hypothetical protein [K02153]
  SELMODRAFT_113278: hypothetical protein [K02153]
  SELMODRAFT_137171: hypothetical protein [K02153]
  SELMODRAFT_184504: hypothetical protein [K02153]
  SELMODRAFT_109102: hypothetical protein [K02154]
  SELMODRAFT_182335: hypothetical protein [K02154]
  SELMODRAFT_184043: hypothetical protein [K02154]
  SELMODRAFT_93837: hypothetical protein [K02154]
  SELMODRAFT_176203: hypothetical protein [K02146]
  SELMODRAFT_96980: hypothetical protein [K02146]
  SELMODRAFT_141399: hypothetical protein [K02144]
  SELMODRAFT_444469: hypothetical protein [K02144]
  SELMODRAFT_228159: hypothetical protein [K02155]
  SELMODRAFT_271704: hypothetical protein [K02155]
  SELMODRAFT_77154: hypothetical protein [K02155]
  SELMODRAFT_82765: hypothetical protein [K02155]
  SELMODRAFT_170654: hypothetical protein [K03661]
  SELMODRAFT_235111: hypothetical protein [K03661]
  Rab7-1 (SELMODRAFT_228214): rab family GTPase [K07897; EC 3.6.5.2]
  Rab7-2 (SELMODRAFT_228953): rab family GTPase [K07897; EC 3.6.5.2]
  SELMODRAFT_100162: hypothetical protein [K07374]
  SELMODRAFT_105136: hypothetical protein [K07374]
  SELMODRAFT_112368: hypothetical protein [K07374]
  SELMODRAFT_125554: hypothetical protein [K07374]
  SELMODRAFT_130285: hypothetical protein [K07374]
  SELMODRAFT_150151: hypothetical protein [K07374]
  SELMODRAFT_178975: hypothetical protein [K07374]
  SELMODRAFT_230058: hypothetical protein [K07374]
  SELMODRAFT_230143: hypothetical protein [K07374]
  SELMODRAFT_230496: hypothetical protein [K07374]
  SELMODRAFT_231415: hypothetical protein [K07374]
  SELMODRAFT_231979: hypothetical protein [K07374]
  SELMODRAFT_232506: hypothetical protein [K07374]
  SELMODRAFT_233509: hypothetical protein [K07374]
  SELMODRAFT_233518: hypothetical protein [K07374]
  SELMODRAFT_234301: hypothetical protein [K07374]
  SELMODRAFT_235448: hypothetical protein [K07374]
  SELMODRAFT_235703: hypothetical protein [K07374]
  SELMODRAFT_235864: hypothetical protein [K07374]
  SELMODRAFT_236391: hypothetical protein [K07374]
  SELMODRAFT_236787: hypothetical protein [K07374]
  SELMODRAFT_269452: hypothetical protein [K07374]
  SELMODRAFT_404672: hypothetical protein [K07374]
  SELMODRAFT_405729: hypothetical protein [K07374]
  SELMODRAFT_419896: hypothetical protein [K07374]
  SELMODRAFT_420969: hypothetical protein [K07374]
  SELMODRAFT_78469: hypothetical protein [K07374]
  SELMODRAFT_114265: hypothetical protein [K07375]
  SELMODRAFT_119313: hypothetical protein [K07375]
  SELMODRAFT_13237: hypothetical protein [K07375]
  SELMODRAFT_13250: hypothetical protein [K07375]
  SELMODRAFT_134276: hypothetical protein [K07375]
  SELMODRAFT_135947: hypothetical protein [K07375]
  SELMODRAFT_136259: hypothetical protein [K07375]
  SELMODRAFT_164404: hypothetical protein [K07375]
  SELMODRAFT_170592: hypothetical protein [K07375]
  SELMODRAFT_183654: hypothetical protein [K07375]
  SELMODRAFT_186992: hypothetical protein [K07375]
  SELMODRAFT_230116: hypothetical protein [K07375]
  SELMODRAFT_231327: hypothetical protein [K07375]
  SELMODRAFT_231661: hypothetical protein [K07375]
  SELMODRAFT_233699: hypothetical protein [K07375]
  SELMODRAFT_23403: hypothetical protein [K07375]
  SELMODRAFT_23429: hypothetical protein [K07375]
  SELMODRAFT_23468: hypothetical protein [K07375]
  SELMODRAFT_266715: hypothetical protein [K07375]
  SELMODRAFT_402668: hypothetical protein [K07375]
  SELMODRAFT_408201: hypothetical protein [K07375]
  SELMODRAFT_410535: hypothetical protein [K07375]
  SELMODRAFT_73284: hypothetical protein [K07375]
  SELMODRAFT_78418: hypothetical protein [K07375]
  SELMODRAFT_79202: hypothetical protein [K07375]
  SELMODRAFT_92596: hypothetical protein [K07375]
  SELMODRAFT_144057: hypothetical protein [K00921; EC 2.7.1.150]
  SELMODRAFT_152378: hypothetical protein [K00921; EC 2.7.1.150]
  SELMODRAFT_134387: hypothetical protein [K10956]
  SELMODRAFT_180018: hypothetical protein [K10956]
  SELMODRAFT_233482: hypothetical protein [K10956]
  SELMODRAFT_271933: hypothetical protein [K10956]
  SELMODRAFT_419988: hypothetical protein [K10956]
  SELMODRAFT_423037: hypothetical protein [K10956]
  SELMODRAFT_64181: hypothetical protein [K10956]
  SELMODRAFT_78131: hypothetical protein [K10956]
  SELMODRAFT_39587: hypothetical protein [K09481]
  SELMODRAFT_93776: hypothetical protein [K09481]
  SELMODRAFT_228208: hypothetical protein [K07342]
  SELMODRAFT_271159: hypothetical protein [K07342]
  SELMODRAFT_104516: hypothetical protein [K08057]
  SELMODRAFT_144212: hypothetical protein [K08057]
  SELMODRAFT_443701: hypothetical protein [K08057]
  SELMODRAFT_89431: hypothetical protein [K08057]
  Rop1-1 (SELMODRAFT_183027): RHO family GTPase [K04392]
  Rop2-1_1 (SELMODRAFT_229811): Rop2, RHO family GTPase [K04392]
  Rop2-1_2 (SELMODRAFT_271540): Rop2, RHO family GTPase [K04392]
  Rop1-2 (SELMODRAFT_447605): RHO family GTPase [K04392]
  Rop2-2 (SELMODRAFT_451215): Rop2, RHO family GTPase [K04392]
